A KEGG organism pathway
Organism: Anaplasma centrale (Prokaryotes > Bacteria > Alphaproteobacteria > Anaplasma)
Derived from the reference map by orthology, which does not show that the pathway is active here.

Reaction sequence 1 (genes listed for only part of it)
1) D-Glyceraldehyde 3-phosphate + Pyruvate <=> 1-Deoxy-D-xylulose 5-phosphate. Reaction R05636. No gene is listed for this step.
2) 1-Deoxy-D-xylulose 5-phosphate => 2-C-Methyl-D-erythritol 4-phosphate. 2-C-Methyl-D-erythritol 4-phosphate + NADP+ <=> 1-Deoxy-D-xylulose 5-phosphate + NADPH + H+ (R05688, EC 1.1.1.267). Catalysed by 1-deoxy-D-xylulose-5-phosphate reductoisomerase: dxr (ACIS_00584).
3) 2-C-Methyl-D-erythritol 4-phosphate => 4-(Cytidine 5'-diphospho)-2-C-methyl-D-erythritol. 2-C-Methyl-D-erythritol 4-phosphate + CTP <=> 4-(Cytidine 5'-diphospho)-2-C-methyl-D-erythritol + Diphosphate (R05633, EC 2.7.7.60). Catalysed by 2-C-methyl-D-erythritol 4-phosphate cytidylyltransferase: ispD (ACIS_01202).
4) 4-(Cytidine 5'-diphospho)-2-C-methyl-D-erythritol => 2-Phospho-4-(cytidine 5'-diphospho)-2-C-methyl-D-erythritol. 4-(Cytidine 5'-diphospho)-2-C-methyl-D-erythritol + ATP <=> 2-Phospho-4-(cytidine 5'-diphospho)-2-C-methyl-D-erythritol + ADP (R05634, EC 2.7.1.148). Catalysed by 4-diphosphocytidyl-2-C-methyl-D-erythritol kinase: ispE (ACIS_00811).
5) 2-Phospho-4-(cytidine 5'-diphospho)-2-C-methyl-D-erythritol => 2-C-Methyl-D-erythritol 2,4-cyclodiphosphate. 2-Phospho-4-(cytidine 5'-diphospho)-2-C-methyl-D-erythritol <=> 2-C-Methyl-D-erythritol 2,4-cyclodiphosphate + CMP (R05637, EC 4.6.1.12). Catalysed by 2-C-methyl-D-erythritol 2,4-cyclodiphosphate synthase: ispF (ACIS_01201).
6) 2-C-Methyl-D-erythritol 2,4-cyclodiphosphate => 1-Hydroxy-2-methyl-2-butenyl 4-diphosphate. 2-C-Methyl-D-erythritol 2,4-cyclodiphosphate + 2 Reduced ferredoxin <=> 1-Hydroxy-2-methyl-2-butenyl 4-diphosphate + H2O + 2 Oxidized ferredoxin (R08689, EC 1.17.7.1). Catalysed by (E)-4-hydroxy-3-methylbut-2-enyl-diphosphate synthase: ispG (ACIS_00588). Alternatively: 1-Hydroxy-2-methyl-2-butenyl 4-diphosphate + H2O + Oxidized flavodoxin <=> 2-C-Methyl-D-erythritol 2,4-cyclodiphosphate + Reduced flavodoxin (R10859, EC 1.17.7.3). Catalysed by (E)-4-hydroxy-3-methylbut-2-enyl-diphosphate synthase: ispG.
7) 1-Hydroxy-2-methyl-2-butenyl 4-diphosphate => Isopentenyl diphosphate. 1-Hydroxy-2-methyl-2-butenyl 4-diphosphate + 2 Reduced ferredoxin + 2 H+ <=> Isopentenyl diphosphate + 2 Oxidized ferredoxin + H2O (R05884, EC 1.17.7.4). Catalysed by 4-hydroxy-3-methylbut-2-en-1-yl diphosphate reductase: ispH (ACIS_00535).
8) Isopentenyl diphosphate <=> Dimethylallyl diphosphate. Reaction R01123. No gene is listed for this step.

Reaction sequence 2 (genes listed for only part of it)
1) Dimethylallyl diphosphate + Isopentenyl diphosphate => Geranyl diphosphate. Dimethylallyl diphosphate + Isopentenyl diphosphate <=> Diphosphate + Geranyl diphosphate (R01658, EC 2.5.1.1). Catalysed by farnesyl diphosphate synthase: ispA (ACIS_00481).
2) Geranyl diphosphate + Isopentenyl diphosphate => trans,trans-Farnesyl diphosphate. Geranyl diphosphate + Isopentenyl diphosphate <=> Diphosphate + trans,trans-Farnesyl diphosphate (R02003, EC 2.5.1.10). Catalysed by farnesyl diphosphate synthase: ispA.
3) trans,trans-Farnesyl diphosphate + Isopentenyl diphosphate => Geranylgeranyl diphosphate. Reaction R02061. No gene is listed for this step.

Further reactions
- trans-Anhydromevalonate 5-phosphate => Isopentenyl phosphate. trans-Anhydromevalonate 5-phosphate <=> Isopentenyl phosphate + CO2 (R12895, EC 4.1.1.126). Catalysed by flavin prenyltransferase: ubiX (ACIS_00660).
- 1-Hydroxy-2-methyl-2-butenyl 4-diphosphate => Dimethylallyl diphosphate. Dimethylallyl diphosphate + 2 Oxidized ferredoxin + H2O <=> 1-Hydroxy-2-methyl-2-butenyl 4-diphosphate + 2 Reduced ferredoxin + 2 H+ (R08210, EC 1.17.7.4). Catalysed by 4-hydroxy-3-methylbut-2-en-1-yl diphosphate reductase: ispH.
- trans,trans-Farnesyl diphosphate => di-trans,poly-cis-Undecaprenyl diphosphate. trans,trans-Farnesyl diphosphate + 8 Isopentenyl diphosphate <=> di-trans,poly-cis-Undecaprenyl diphosphate + 8 Diphosphate (R06447, EC 2.5.1.31). Catalysed by undecaprenyl diphosphate synthase: uppS (ACIS_01143).
- trans,trans-Farnesyl diphosphate => all-trans-Octaprenyl diphosphate. trans,trans-Farnesyl diphosphate + 5 Isopentenyl diphosphate <=> all-trans-Octaprenyl diphosphate + 5 Diphosphate (R09248, EC 2.5.1.90). Catalysed by octaprenyl-diphosphate synthase: ispB (ACIS_00192).

The pathway described above: Terpenoid backbone biosynthesis - Anaplasma centrale
KEGG pathway acn00900
Class: Metabolism > Metabolism of terpenoids and polyketides
